A KEGG organism pathway
Organism: Nicotiana tabacum (common tobacco) (Eukaryotes > Plants > Eudicots > Nightshade family)
Projected from a reference pathway through KEGG orthologs, so not all of it need apply to this organism.

Reaction sequence 1
1. Phosphoenolpyruvate + D-Erythrose 4-phosphate => 2-Dehydro-3-deoxy-D-arabino-heptonate 7-phosphate. Phosphoenolpyruvate + D-Erythrose 4-phosphate + H2O <=> 2-Dehydro-3-deoxy-D-arabino-heptonate 7-phosphate + Orthophosphate (R01826, EC 2.5.1.54). Catalysed by 3-deoxy-7-phosphoheptulonate synthase: DAHPS-1 (107775732), 107783854, 107788249, 107796357, 107797958, 107817203, 107821084.
2. 2-Dehydro-3-deoxy-D-arabino-heptonate 7-phosphate => 3-Dehydroquinate. 2-Dehydro-3-deoxy-D-arabino-heptonate 7-phosphate <=> 3-Dehydroquinate + Orthophosphate (R03083, EC 4.2.3.4). Catalysed by 3-dehydroquinate synthase: 107768348, 107787846.
3. 3-Dehydroquinate <=> 3-Dehydroshikimate. 3-Dehydroquinate <=> 3-Dehydroshikimate + H2O (R03084, EC 4.2.1.10). Catalysed by 3-dehydroquinate dehydratase / shikimate dehydrogenase: 107760536, 107767176, 107767464, 107777512, 107780015, aroD-E (107791190), 107793657, 107832188.
4. 3-Dehydroshikimate <=> Shikimate. Shikimate + NADP+ <=> 3-Dehydroshikimate + NADPH + H+ (R02413, EC 1.1.1.25). Catalysed by 3-dehydroquinate dehydratase / shikimate dehydrogenase: 107760536, 107767176, 107767464, 107777512, 107780015, aroD-E, 107793657, 107832188.
5. Shikimate => Shikimate 3-phosphate. ATP + Shikimate <=> ADP + Shikimate 3-phosphate (R02412, EC 2.7.1.71). Catalysed by shikimate kinase: 107767446, SK (107818889).
6. Shikimate 3-phosphate <=> 5-O-(1-Carboxyvinyl)-3-phosphoshikimate. Phosphoenolpyruvate + Shikimate 3-phosphate <=> Orthophosphate + 5-O-(1-Carboxyvinyl)-3-phosphoshikimate (R03460, EC 2.5.1.19). Catalysed by 3-phosphoshikimate 1-carboxyvinyltransferase: EPSPS2 (107796782), EPSPS-1 (107813883), 107815901.
7. 5-O-(1-Carboxyvinyl)-3-phosphoshikimate => Chorismate. 5-O-(1-Carboxyvinyl)-3-phosphoshikimate <=> Chorismate + Orthophosphate (R01714, EC 4.2.3.5). Catalysed by chorismate synthase: 107769690, CS1 (107790266).

Reaction sequence 2
1. Chorismate => Anthranilate. Chorismate + Ammonia <=> Anthranilate + Pyruvate + H2O (R00985, EC 4.1.3.27). Catalysed by anthranilate synthase component I: 107790966, 107794054, 107808972, ASA2 (107814050); anthranilate synthase component II: 107781613, 107812140, 107821559, 107832102. Alternatively: Chorismate + L-Glutamine <=> Anthranilate + Pyruvate + L-Glutamate (R00986, EC 4.1.3.27). Catalysed by anthranilate synthase component I: 107790966, 107794054, 107808972, ASA2; anthranilate synthase component II: 107781613, 107812140, 107821559, 107832102.
2. Anthranilate <=> N-(5-Phospho-D-ribosyl)anthranilate. N-(5-Phospho-D-ribosyl)anthranilate + Diphosphate <=> Anthranilate + 5-Phospho-alpha-D-ribose 1-diphosphate (R01073, EC 2.4.2.18). Catalysed by anthranilate phosphoribosyltransferase: 107769932, 107779644, 107812735, 107826130, 107827513, 107830591.
3. N-(5-Phospho-D-ribosyl)anthranilate <=> 1-(2-Carboxyphenylamino)-1-deoxy-D-ribulose 5-phosphate (R03509, EC 5.3.1.24). Catalysed by phosphoribosylanthranilate isomerase: 107807127, 107832397.
4. 1-(2-Carboxyphenylamino)-1-deoxy-D-ribulose 5-phosphate <=> Indoleglycerol phosphate. 1-(2-Carboxyphenylamino)-1-deoxy-D-ribulose 5-phosphate <=> Indoleglycerol phosphate + CO2 + H2O (R03508, EC 4.1.1.48). Catalysed by indole-3-glycerol phosphate synthase: 107769685, 107787073, 107790475, 107794948.
5. Indoleglycerol phosphate <=> L-Tryptophan. L-Serine + Indoleglycerol phosphate <=> L-Tryptophan + D-Glyceraldehyde 3-phosphate + H2O (R02722, EC 4.2.1.20). Catalysed by tryptophan synthase alpha chain: 107787718, 107814357, 107823799; tryptophan synthase beta chain: 107782083, 107808897, 107810803, 107824047; tryptophan synthase beta chain: 107789189, 107827342.

Reaction sequence 3
1. Chorismate <=> Prephenate (R01715, EC 5.4.99.5). Catalysed by chorismate mutase: 107788688, 107800931, 107804390, cm (107805472).
2. Prephenate => L-Arogenate. Oxaloacetate + L-Arogenate <=> L-Aspartate + Prephenate (R01731, EC 2.6.1.78). Catalysed by bifunctional aspartate aminotransferase and glutamate/aspartate-prephenate aminotransferase: 107800597, 107801356. Alternatively: L-Arogenate + 2-Oxoglutarate <=> Prephenate + L-Glutamate (R07276, EC 2.6.1.79). Catalysed by bifunctional aspartate aminotransferase and glutamate/aspartate-prephenate aminotransferase: 107800597, 107801356.
3. L-Arogenate => L-Phenylalanine. L-Arogenate <=> L-Phenylalanine + H2O + CO2 (R00691, EC 4.2.1.51, 4.2.1.91). Catalysed by arogenate/prephenate dehydratase: 107767889, 107783107, 107785483, 107796572, 107805165, 107816404, 107817057, 107829564.

Reaction sequence 4
1. Chorismate <=> Prephenate. Reaction R01715 (107788688, 107800931, 107804390, cm), as in step 1 of reaction sequence 3.
2. Prephenate => Phenylpyruvate. Prephenate <=> Phenylpyruvate + H2O + CO2 (R01373, EC 4.2.1.51, 4.2.1.91). Catalysed by arogenate/prephenate dehydratase: 107767889, 107783107, 107785483, 107796572, 107805165, 107816404, 107817057, 107829564.
3. Phenylpyruvate <=> L-Phenylalanine. L-Phenylalanine + 2-Oxoglutarate <=> Phenylpyruvate + L-Glutamate (R00694, EC 2.6.1.1, 2.6.1.5, 2.6.1.9). Catalysed by aspartate aminotransferase, chloroplastic: 107763872, 107820992; tyrosine aminotransferase: 107776772, 107788787, 107789747, 107804312, 107804314, 107806169, 107819268, 107819272, 107823705, 107826261; histidinol-phosphate aminotransferase: 107808211, HPA (107823535); aspartate aminotransferase, cytoplasmic: 107773771, 107778680, 107800998, 107825707; aspartate aminotransferase, mitochondrial: 107784587, 107788146, 107795133, 107801037; bifunctional aspartate aminotransferase and glutamate/aspartate-prephenate aminotransferase: 107800597, 107801356.

Further reactions
3-(4-Hydroxyphenyl)pyruvate <=> L-Tyrosine. L-Tyrosine + 2-Oxoglutarate <=> 3-(4-Hydroxyphenyl)pyruvate + L-Glutamate (R00734, EC 2.6.1.1, 2.6.1.5, 2.6.1.9). Catalysed by aspartate aminotransferase, chloroplastic: 107763872, 107820992; tyrosine aminotransferase: 107776772, 107788787, 107789747, 107804312, 107804314, 107806169, 107819268, 107819272, 107823705, 107826261; histidinol-phosphate aminotransferase: 107808211, HPA; aspartate aminotransferase, cytoplasmic: 107773771, 107778680, 107800998, 107825707; aspartate aminotransferase, mitochondrial: 107784587, 107788146, 107795133, 107801037; bifunctional aspartate aminotransferase and glutamate/aspartate-prephenate aminotransferase: 107800597, 107801356.
L-Arogenate => L-Tyrosine. L-Arogenate + NADP+ <=> L-Tyrosine + CO2 + NADPH + H+ (R00733, EC 1.3.1.78). Catalysed by arogenate dehydrogenase (NADP+), plant: 107764315, 107779931, 107782363, 107798411, 107805642, 107813162.
Indoleglycerol phosphate <=> Indole. Indoleglycerol phosphate <=> Indole + D-Glyceraldehyde 3-phosphate (R02340, EC 4.2.1.20). Catalysed by tryptophan synthase alpha chain: 107787718, 107814357, 107823799; tryptophan synthase beta chain: 107782083, 107808897, 107810803, 107824047; tryptophan synthase beta chain: 107789189, 107827342.
Indole => L-Tryptophan. L-Serine + Indole <=> L-Tryptophan + H2O (R00674, EC 4.2.1.20). Catalysed by tryptophan synthase alpha chain: 107787718, 107814357, 107823799; tryptophan synthase beta chain: 107782083, 107808897, 107810803, 107824047; tryptophan synthase beta chain: 107789189, 107827342.

The pathway described above: Phenylalanine, tyrosine and tryptophan biosynthesis - Nicotiana tabacum (common tobacco)
KEGG pathway nta00400
Class: Metabolism > Amino acid metabolism

Modules complete in this genome
Shikimate pathway, phosphoenolpyruvate + erythrose-4P => chorismate (M00022)
Tryptophan biosynthesis, chorismate => tryptophan (M00023)
Tyrosine biosynthesis, chorismate => arogenate => tyrosine (M00040)
Phenylalanine biosynthesis, chorismate => arogenate => phenylalanine (M00910)
